A KEGG organism pathway
Organism: Paraburkholderia acidisoli (Prokaryotes > Bacteria > Betaproteobacteria > Paraburkholderia)
Genes are placed on KEGG's reference pathway by orthology. The organism may not use every step.

## Reactions
- 5-Oxopentanoate <=> Glutarate. 5-Oxopentanoate + NAD+ + H2O <=> Glutarate + NADH + H+ (R02401, EC 1.2.1.20). Catalysed by succinate-semialdehyde dehydrogenase / glutarate-semialdehyde dehydrogenase: FAZ98_14850, FAZ98_16640, gabD (FAZ98_19625), gabD (FAZ98_23355), FAZ98_23560, FAZ98_27945, FAZ98_28960, FAZ98_33340, FAZ98_33450, FAZ98_33735.
- Glutarate => Glutaryl-CoA. Glutarate + Succinyl-CoA <=> Glutaryl-CoA + Succinate (R13035, EC 2.8.3.-). Catalysed by glutaryl-CoA transferase: FAZ98_04765, FAZ98_16610.
- Glutaryl-CoA => Crotonoyl-CoA. Glutaryl-CoA + Electron-transferring flavoprotein <=> Crotonoyl-CoA + Reduced electron-transferring flavoprotein + CO2 (R02488, EC 1.3.8.6). Catalysed by glutaryl-CoA dehydrogenase: FAZ98_10885.
- Crotonoyl-CoA => (S)-3-Hydroxybutanoyl-CoA. (S)-3-Hydroxybutanoyl-CoA <=> Crotonoyl-CoA + H2O (R03026, EC 4.2.1.17). Catalysed by enoyl-CoA hydratase: FAZ98_12220.
- Acetoacetyl-CoA => Acetyl-CoA. 2 Acetyl-CoA <=> CoA + Acetoacetyl-CoA (R00238, EC 2.3.1.9). Catalysed by acetyl-CoA C-acetyltransferase: FAZ98_07260, FAZ98_07285, FAZ98_10190, FAZ98_14495, FAZ98_24380.
- L-Lysine <=> D-Lysine (R00460, EC 5.1.1.10). Catalysed by amino-acid racemase: FAZ98_05445.
- D-Lysine <=> 6-Amino-2-oxohexanoate (R13034). Catalysed by D-lysine oxidase: FAZ98_25040.
- L-2-Aminoadipate 6-semialdehyde <=> L-2-Aminoadipate (R13037). Catalysed by L-aminoadipate-semialdehyde dehydrogenase: FAZ98_16485.
- [Dihydrolipoyllysine-residue succinyltransferase] S-glutaryldihydrolipoyllysine => Glutaryl-CoA. Glutaryl-CoA + Enzyme N6-(dihydrolipoyl)lysine <=> CoA + [Dihydrolipoyllysine-residue succinyltransferase] S-glutaryldihydrolipoyllysine (R02571, EC 2.3.1.61). Catalysed by 2-oxoglutarate dehydrogenase E2 component (dihydrolipoamide succinyltransferase): odhB (FAZ98_08160).
- Enzyme N6-(dihydrolipoyl)lysine => Enzyme N6-(lipoyl)lysine. Enzyme N6-(dihydrolipoyl)lysine + NAD+ <=> Enzyme N6-(lipoyl)lysine + NADH + H+ (R07618, EC 1.8.1.4). Catalysed by dihydrolipoyl dehydrogenase: lpdA (FAZ98_05485), lpdA (FAZ98_08155), FAZ98_24440.
- (S)-5-Amino-3-oxohexanoic acid => Acetoacetate + L-3-Aminobutyryl-CoA. (S)-5-Amino-3-oxohexanoic acid + Acetyl-CoA <=> L-3-Aminobutyryl-CoA + Acetoacetate (R10564, EC 2.3.1.247). Catalysed by 3-keto-5-aminohexanoate cleavage enzyme: FAZ98_16245, FAZ98_29810.
- D-Lysine <=> 6-Amino-2-oxohexanoate. D-Lysine + 2-Oxo acid <=> 6-Amino-2-oxohexanoate + D-Amino acid (R02851, EC 2.6.1.21). Catalysed by D-alanine transaminase: FAZ98_01065.
- 4-Trimethylammoniobutanal => 4-Trimethylammoniobutanoate. 4-Trimethylammoniobutanal + NAD+ + H2O <=> 4-Trimethylammoniobutanoate + NADH + H+ (R03283, EC 1.2.1.3). Catalysed by aldehyde dehydrogenase (NAD+): FAZ98_03640, FAZ98_09110, FAZ98_24635, FAZ98_25555, FAZ98_32600.

This pathway is Lysine degradation - Paraburkholderia acidisoli.
KEGG pathway pacs00310
Class: Metabolism > Amino acid metabolism
